# Butanoate metabolism - Campylobacter rectus
KEGG pathway crx00650
Organism: Campylobacter rectus (Prokaryotes > Bacteria > Campylobacterota > Campylobacter)
The steps and any description are KEGG's general ones. This genome's genes are matched to them by orthology.
Class: Metabolism > Carbohydrate metabolism

Reactions:
Succinate <=> Fumarate. Quinone + Succinate <=> Hydroquinone + Fumarate (R02164, EC 1.3.5.1). Catalysed by succinate dehydrogenase flavoprotein subunit: frdA (CRECT_0617); succinate dehydrogenase iron-sulfur subunit: frdB (CRECT_0618); succinate dehydrogenase subunit C: frdC (CRECT_0616).
Pyruvate => (S)-2-Acetolactate. (S)-2-Acetolactate + CO2 <=> 2 Pyruvate (R00226, EC 2.2.1.6). Catalysed by acetolactate synthase I/II/III large subunit: ilvI (CRECT_1155); acetolactate synthase I/III small subunit: ilvH (CRECT_1154).
Pyruvate => Acetyl-CoA. 2 Reduced ferredoxin + Acetyl-CoA + CO2 + 2 H+ <=> 2 Oxidized ferredoxin + Pyruvate + CoA (R01196, EC 1.2.7.1, 1.2.7.11). Catalysed by 2-oxoglutarate/2-oxoacid ferredoxin oxidoreductase subunit alpha: oorA (CRECT_1214); 2-oxoglutarate/2-oxoacid ferredoxin oxidoreductase subunit beta: oorB (CRECT_1213); pyruvate-ferredoxin/flavodoxin oxidoreductase: por (CRECT_0388).
